# Butanoate metabolism - Egretta garzetta (little egret)
KEGG pathway egz00650
Organism: Egretta garzetta (little egret) (Eukaryotes > Animals > Birds > other Neoaves)
Derived from the reference map by orthology, which does not show that the pathway is active here.
Only part of this genome's gene assignments is listed here.
Class: Metabolism > Carbohydrate metabolism

[GABA (gamma-Aminobutyrate) shunt (module M00027, complete in this genome)]
1) L-Glutamate => 4-Aminobutanoate. L-Glutamate <=> 4-Aminobutanoate + CO2 (R00261, EC 4.1.1.15). Catalysed by glutamate decarboxylase: GAD2 (104122427), GAD1 (104128048).
2) 4-Aminobutanoate <=> Succinate semialdehyde. 4-Aminobutanoate + 2-Oxoglutarate <=> Succinate semialdehyde + L-Glutamate (R01648, EC 2.6.1.19). Catalysed by 4-aminobutyrate aminotransferase / (S)-3-amino-2-methylpropionate transaminase: ABAT (104127646).
3) Succinate semialdehyde => Succinate. Succinate semialdehyde + NAD+ + H2O <=> Succinate + NADH + H+ (R00713, EC 1.2.1.24). Catalysed by succinate-semialdehyde dehydrogenase: ALDH5A1 (104125447).

[Ketone body biosynthesis, acetyl-CoA => acetoacetate/3-hydroxybutyrate/acetone (module M00088, partly present)]
1) Acetyl-CoA <=> Acetoacetyl-CoA. 2 Acetyl-CoA <=> CoA + Acetoacetyl-CoA (R00238, EC 2.3.1.9). Catalysed by acetyl-CoA C-acetyltransferase: ACAT2 (104124816), ACAT1 (104130066).
2) Acetoacetyl-CoA + Acetyl-CoA => (S)-3-Hydroxy-3-methylglutaryl-CoA. (S)-3-Hydroxy-3-methylglutaryl-CoA + CoA <=> Acetyl-CoA + H2O + Acetoacetyl-CoA (R01978, EC 2.3.3.10). Catalysed by hydroxymethylglutaryl-CoA synthase: HMGCS1 (104121815), HMGCS2 (104132073).
3) (S)-3-Hydroxy-3-methylglutaryl-CoA => Acetoacetate + Acetyl-CoA. (S)-3-Hydroxy-3-methylglutaryl-CoA <=> Acetyl-CoA + Acetoacetate (R01360, EC 4.1.3.4). Catalysed by hydroxymethylglutaryl-CoA lyase: HMGCLL1 (104126234), HMGCL (104134910).
4) Acetoacetate <=> (R)-3-Hydroxybutanoate. (R)-3-Hydroxybutanoate + NAD+ <=> Acetoacetate + NADH + H+ (R01361, EC 1.1.1.30). Catalysed by 3-hydroxybutyrate dehydrogenase: 104127085, BDH1 (104127126).
5) From the product of step 3: Acetoacetate => Acetone. Reaction R01366.

[Further reactions]
* Acetoacetate <=> Acetoacetyl-CoA. Succinyl-CoA + Acetoacetate <=> Succinate + Acetoacetyl-CoA (R00410, EC 2.8.3.5). Catalysed by 3-oxoacid CoA-transferase: OXCT1 (104133933).
* Acetoacetate => Acetoacetyl-CoA. ATP + Acetoacetate + CoA <=> AMP + Diphosphate + Acetoacetyl-CoA (R01357, EC 6.2.1.16). Catalysed by acetoacetyl-CoA synthetase: AACS (104130161).
* Butanoyl-CoA => Crotonoyl-CoA. Butanoyl-CoA + FAD <=> FADH2 + Crotonoyl-CoA (R01175, EC 1.3.8.1). Catalysed by butyryl-CoA dehydrogenase: ACADS (104129891).
* Butanoic acid => Butanoyl-CoA. ATP + Butanoic acid + CoA <=> AMP + Diphosphate + Butanoyl-CoA (R01176, EC 6.2.1.2). Catalysed by medium-chain acyl-CoA synthetase: 104135868, 104135869.
* Crotonoyl-CoA <=> (S)-3-Hydroxybutanoyl-CoA. (S)-3-Hydroxybutanoyl-CoA <=> Crotonoyl-CoA + H2O (R03026, EC 4.2.1.17). Catalysed by enoyl-CoA hydratase: ECHS1 (104125143); enoyl-CoA hydratase / 3-hydroxyacyl-CoA dehydrogenase / 3,2-trans-enoyl-CoA isomerase: EHHADH (104131306); enoyl-CoA hydratase / long-chain 3-hydroxyacyl-CoA dehydrogenase: HADHA (104130955).
* (S)-3-Hydroxybutanoyl-CoA <=> Acetoacetyl-CoA. (S)-3-Hydroxybutanoyl-CoA + NAD+ <=> Acetoacetyl-CoA + NADH + H+ (R01975, EC 1.1.1.35). Catalysed by 3-hydroxyacyl-CoA dehydrogenase: HADH (104135502); enoyl-CoA hydratase / 3-hydroxyacyl-CoA dehydrogenase / 3,2-trans-enoyl-CoA isomerase: EHHADH.
* 2-Oxoglutarate => 2-Hydroxyglutarate. 2-Hydroxyglutarate + FAD <=> 2-Oxoglutarate + FADH2 (R03534, EC 1.1.99.2). Catalysed by 2-hydroxyglutarate dehydrogenase: L2HGDH (104135009).

[Modules complete in this genome]
* GABA (gamma-Aminobutyrate) shunt (M00027)
